Organism: Aegilops tauschii
Source: MapMan bin assignment (PLAZA 5.0)

Genes assigned to this bin (1):
- AET3Gv20422000

MapMan bin: RNA processing > messenger ribonucleoparticle (mRNP) export > TREX-2 mRNP trafficking complex > component DSS1/Sem1
Identifier: 16.10.2.4
Parent bin: RNA processing > messenger ribonucleoparticle (mRNP) export > TREX-2 mRNP trafficking complex
